Pathway: Degradation of flavonoids - Aeromonas caviae
KEGG pathway acav00946
Organism: Aeromonas caviae (Prokaryotes > Bacteria > other Gammaproteobacteria > Aeromonas)
Derived from the reference map by orthology, which does not show that the pathway is active here.
Only part of this genome's gene assignments is listed here.
Class: Metabolism > Biosynthesis of other secondary metabolites

## Reactions
* Daidzin => Daidzein. Daidzin + H2O <=> Daidzein + beta-D-Glucose (R13051, EC 3.2.1.21). Catalysed by beta-glucosidase: VI35_10145.
* Genistin => Genistein. Genistin + H2O <=> Genistein + beta-D-Glucose (R13052, EC 3.2.1.21). Catalysed by beta-glucosidase: VI35_10145.
* Isoquercitrin => Quercetin. Isoquercitrin + H2O <=> Quercetin + beta-D-Glucose (R13065, EC 3.2.1.21). Catalysed by beta-glucosidase: VI35_10145.
* Naringenin 7-O-beta-D-glucoside => Naringenin. Naringenin 7-O-beta-D-glucoside + H2O <=> Naringenin + beta-D-Glucose (R13081, EC 3.2.1.21). Catalysed by beta-glucosidase: VI35_10145.
